A KEGG organism pathway
Organism: Companilactobacillus ginsenosidimutans (Prokaryotes > Bacteria > Bacilli > Companilactobacillus)
Genes are placed on KEGG's reference pathway by orthology. The organism may not use every step.

[Reaction sequence 1]
Step 1: Pyruvate + Thiamin diphosphate => 2-(alpha-Hydroxyethyl)thiamine diphosphate. Pyruvate + Thiamin diphosphate <=> 2-(alpha-Hydroxyethyl)thiamine diphosphate + CO2 (R00014, EC 1.2.4.1). Catalysed by pyruvate dehydrogenase E1 component subunit alpha: ABM34_01965; pyruvate dehydrogenase E1 component subunit beta: ABM34_01970.
Step 2: 2-(alpha-Hydroxyethyl)thiamine diphosphate + Enzyme N6-(lipoyl)lysine <=> [Dihydrolipoyllysine-residue acetyltransferase] S-acetyldihydrolipoyllysine + Thiamin diphosphate (R03270, EC 1.2.4.1). Catalysed by pyruvate dehydrogenase E1 component subunit alpha: ABM34_01965; pyruvate dehydrogenase E1 component subunit beta: ABM34_01970.
Step 3: [Dihydrolipoyllysine-residue acetyltransferase] S-acetyldihydrolipoyllysine => Acetyl-CoA + Enzyme N6-(dihydrolipoyl)lysine. Acetyl-CoA + Enzyme N6-(dihydrolipoyl)lysine <=> CoA + [Dihydrolipoyllysine-residue acetyltransferase] S-acetyldihydrolipoyllysine (R02569, EC 2.3.1.12). Catalysed by pyruvate dehydrogenase E2 component (dihydrolipoyllysine-residue acetyltransferase): ABM34_01975.
  Alternative to steps 1-3: Pyruvate => Acetyl-CoA. Pyruvate + CoA + NAD+ <=> Acetyl-CoA + CO2 + NADH + H+ (R00209, EC 1.2.1.104). Catalysed by pyruvate dehydrogenase E1 component subunit alpha: ABM34_01965; pyruvate dehydrogenase E1 component subunit beta: ABM34_01970; dihydrolipoyl dehydrogenase: ABM34_01980; pyruvate dehydrogenase E2 component (dihydrolipoyllysine-residue acetyltransferase): ABM34_01975.
Step 4: Enzyme N6-(dihydrolipoyl)lysine <=> Enzyme N6-(lipoyl)lysine. Enzyme N6-(dihydrolipoyl)lysine + NAD+ <=> Enzyme N6-(lipoyl)lysine + NADH + H+ (R07618, EC 1.8.1.4). Catalysed by dihydrolipoyl dehydrogenase: ABM34_01980.

[Further reactions]
  Dihydrolipoylprotein => Enzyme N6-(dihydrolipoyl)lysine. Dihydrolipoylprotein + Lipoyl-carrier protein E2 <=> Glycine cleavage system H + Enzyme N6-(dihydrolipoyl)lysine (R12432, EC 2.3.1.204). Catalysed by lipoyl-[GcvH]:protein N-lipoyltransferase: ABM34_05680.
  Dihydrolipoylprotein <=> Lipoylprotein. Dihydrolipoylprotein + NAD+ <=> Lipoylprotein + NADH + H+ (R03815, EC 1.8.1.4). Catalysed by dihydrolipoyl dehydrogenase: ABM34_01980.
  (R)-Lipoate => Lipoyl-AMP. ATP + (R)-Lipoate <=> Diphosphate + Lipoyl-AMP (R07770, EC 6.3.1.20). Catalysed by lipoate---protein ligase: ABM34_02760, ABM34_02765, ABM34_07170.
  Octanoic acid => [Lipoyl-carrier protein E2]-N6-octanoyl-L-lysine. ATP + Octanoic acid + Lipoyl-carrier protein E2 <=> [Lipoyl-carrier protein E2]-N6-octanoyl-L-lysine + AMP + Diphosphate (R12429, EC 6.3.1.20). Catalysed by lipoate---protein ligase: ABM34_02760, ABM34_02765, ABM34_07170.
  (R)-Lipoate => Lipoylprotein. ATP + (R)-Lipoate + Glycine cleavage system H <=> Lipoylprotein + AMP + Diphosphate (R12433, EC 6.3.1.20). Catalysed by lipoate---protein ligase: ABM34_02760, ABM34_02765, ABM34_07170.
  Dihydrolipoate => Dihydrolipoyl-AMP. ATP + Dihydrolipoate <=> Dihydrolipoyl-AMP + Diphosphate (R12434). Catalysed by lipoate---protein ligase: ABM34_02760, ABM34_02765, ABM34_07170.
  (R)-Lipoate => Enzyme N6-(lipoyl)lysine. ATP + (R)-Lipoate + Lipoyl-carrier protein E2 <=> Enzyme N6-(lipoyl)lysine + AMP + Diphosphate (R12449, EC 6.3.1.20). Catalysed by lipoate---protein ligase: ABM34_02760, ABM34_02765, ABM34_07170.

This pathway is Lipoic acid metabolism - Companilactobacillus ginsenosidimutans.
KEGG pathway lgn00785
Class: Metabolism > Metabolism of cofactors and vitamins

[Modules complete in this genome]
  Pyruvate oxidation, pyruvate => acetyl-CoA (M00307)
